EMBL GEMs Meiothermus ruber DSM 1279: Propanoate metabolism
Organism: Meiothermus ruber DSM 1279
3 reactions and 3 genes.
The model file names no subsystems; reactions are grouped by the subsystem or pathway that their identifiers have in BiGG, VMH, KEGG or MetaCyc, so a group may be only a fragment of its pathway.

1. Acetyl-CoA synthase (propionate), EC 6.2.1.17
   ATP + Coenzyme A + Propionate (n-C3:0) → AMP + Propanoyl-CoA + Diphosphate  (cytosol)
   Genes: WP_013013581.1

2. Propionyl-CoA carboxylase, EC 6.4.1.3
   ATP + Bicarbonate + Propanoyl-CoA → ADP + H+ + (S)-Methylmalonyl-CoA + Phosphate  (cytosol)
   Genes: WP_041654073.1

3. (S)-Methylmalonate semialdehyde:NAD+ oxidoreductase (CoA-propanoylating), EC 1.2.1.27
   Coenzyme A + Nicotinamide adenine dinucleotide + (S)-Methylmalonate semialdehyde → CO2 + Nicotinamide adenine dinucleotide - reduced + Propanoyl-CoA  (cytosol)
   Genes: WP_013013026.1